Organism: Psychrobacillus vulpis. Proteins placed by automatic annotation (unreviewed entries).

Sub-pathway: L-alanine and anthranilate from L-kynurenine
Step 1 of 1: kynureninase (EC 3.7.1.3). Genes: kynU (FG384_12015, A0A544TQE0)
  L-kynurenine + H2O = anthranilate + L-alanine + H(+) [RHEA:16813]
  3-hydroxy-L-kynurenine + H2O = 3-hydroxyanthranilate + L-alanine + H(+) [RHEA:25143]

Pathway: L-kynurenine degradation (amino-acid degradation) in Psychrobacillus vulpis.
